S-adenosyl-L-methionine biosynthesis in Clostridium thermopalmarium DSM 5974

Class: Amino-acid biosynthesis. Proteins placed by automatic annotation (unreviewed entries).

Sub-pathway: S-adenosyl-L-methionine from L-methionine
Step 1 of 1: methionine adenosyltransferase (EC 2.5.1.6). Genes: metK_2 (CPAL_19400, A0A2T0APM8), metK_1 (CPAL_10150, A0A2T0AU97)
  L-methionine + ATP + H2O = S-adenosyl-L-methionine + phosphate + diphosphate [RHEA:21080]
